# Phytohormone action > gibberellin > perception and signal transduction > signal transducer (DELLA)

Organism: Pisum sativum
Source: MapMan bin assignment (PLAZA 5.0)

Genes assigned to this bin (3):
- Psat5g122120
- Psat3g177000
- Psat7g082120

Identifier: 11.6.2.2
Parent bin: Phytohormone action > gibberellin > perception and signal transduction
